# Sulfur metabolism - Beijerinckia indica
KEGG pathway bid00920
Organism: Beijerinckia indica (Prokaryotes > Bacteria > Alphaproteobacteria > Beijerinckia)
The steps and any description are KEGG's general ones. This genome's genes are matched to them by orthology.
Class: Metabolism > Energy metabolism

Assimilatory sulfate reduction, sulfate => H2S (module M00176, complete in this genome)
1. Sulfate <=> Adenylyl sulfate. ATP + Sulfate <=> Diphosphate + Adenylyl sulfate (R00529, EC 2.7.7.4). Catalysed by bifunctional enzyme CysN/CysC: Bind_0070; sulfate adenylyltransferase subunit 2: Bind_0071.
2. Adenylyl sulfate => 3'-Phosphoadenylyl sulfate. ATP + Adenylyl sulfate <=> ADP + 3'-Phosphoadenylyl sulfate (R00509, EC 2.7.1.25). Catalysed by bifunctional enzyme CysN/CysC: Bind_0070.
3. 3'-Phosphoadenylyl sulfate => Sulfite. Thioredoxin + 3'-Phosphoadenylyl sulfate <=> Thioredoxin disulfide + Sulfite + Adenosine 3',5'-bisphosphate (R02021, EC 1.8.4.8). Catalysed by phosphoadenosine phosphosulfate reductase: Bind_2262.
4. Sulfite <=> Hydrogen sulfide. Hydrogen sulfide + 3 NADP+ + 3 H2O <=> Sulfite + 3 NADPH + 3 H+ (R00858, EC 1.8.1.2). Catalysed by sulfite reductase (NADPH) flavoprotein alpha-component: Bind_1969; sulfite reductase (NADPH) hemoprotein beta-component: Bind_2261.

Cysteine biosynthesis, serine => cysteine (module M00021, complete in this genome)
1. L-Serine => O-Acetyl-L-serine. L-Serine + Acetyl-CoA <=> O-Acetyl-L-serine + CoA (R00586, EC 2.3.1.30). Catalysed by serine O-acetyltransferase: Bind_0211, Bind_0926.
2. O-Acetyl-L-serine + Hydrogen sulfide => L-Cysteine. O-Acetyl-L-serine + Hydrogen sulfide <=> L-Cysteine + Acetate (R00897, EC 2.5.1.47). Catalysed by cysteine synthase: Bind_0213, Bind_1220.

Further reactions
* 3-(Methylthio)propanoyl-CoA => 3-(Methylthio)acryloyl-CoA. 3-(Methylthio)propanoyl-CoA + Acceptor <=> 3-(Methylthio)acryloyl-CoA + Reduced acceptor (R11130, EC 1.3.99.41). Catalysed by 3-(methylsulfanyl)propanoyl-CoA dehydrogenase: Bind_1754, Bind_3270.
* 3'-Phosphoadenylyl sulfate => Adenylyl sulfate. 3'-Phosphoadenylyl sulfate + H2O <=> Adenylyl sulfate + Orthophosphate (R00508, EC 3.1.3.7). Catalysed by 3'(2'), 5'-bisphosphate nucleotidase: Bind_1020.
* O-Succinyl-L-homoserine + Hydrogen sulfide => Succinate + L-Homocysteine. O-Succinyl-L-homoserine + Hydrogen sulfide <=> L-Homocysteine + Succinate (R01288, EC 2.5.1.-). Catalysed by O-succinylhomoserine sulfhydrylase: Bind_1038.
* Hydrogen sulfide => Polysulfide. n Hydrogen sulfide + n Quinone <=> Polysulfide + n Hydroquinone (R10152, EC 1.8.5.4). Catalysed by sulfide:quinone oxidoreductase: Bind_1939.
* Thiosulfate => Sulfite. Thiosulfate + Cyanide ion <=> Sulfite + Thiocyanate (R01931, EC 2.8.1.1). Catalysed by thiosulfate/3-mercaptopyruvate sulfurtransferase: Bind_1219.
* L-Homoserine => O-Succinyl-L-homoserine. Succinyl-CoA + L-Homoserine <=> CoA + O-Succinyl-L-homoserine (R01777, EC 2.3.1.46). Catalysed by homoserine O-acetyltransferase/O-succinyltransferase: Bind_0573, Bind_1300.
* Alkanesulfonate => Sulfite. Alkanesulfonate + Reduced FMN + Oxygen <=> Aldehyde + FMN + Sulfite + H2O (R07210, EC 1.14.14.5). Catalysed by alkanesulfonate monooxygenase: Bind_2051, Bind_2692.
* Methanesulfonic acid => Sulfite. Methanesulfonic acid + NADH + H+ + Oxygen <=> Formaldehyde + NAD+ + Sulfite + H2O (R09513, EC 1.14.13.111). Catalysed by toluene monooxygenase system ferredoxin subunit: Bind_2847.
* Methanesulfonic acid => Sulfite. Methanesulfonic acid + Reduced FMN + Oxygen <=> FMN + Sulfite + H2O + Formaldehyde (R10206, EC 1.14.14.34, 1.14.14.5). Catalysed by alkanesulfonate monooxygenase: Bind_2051, Bind_2692.

Other genes on the map
* Bind_1572: sulfate ABC transporter, periplasmic sulfate-binding protein [K23163]
* Bind_1690: sulfate ABC transporter, periplasmic sulfate-binding protein [K23163]
* Bind_2259: sulfate ABC transporter, inner membrane subunit CysT [K02046]
* Bind_2258: sulfate ABC transporter, inner membrane subunit CysW [K02047]
* Bind_2257: sulfate ABC transporter, ATPase subunit [K02045; EC 7.3.2.3]
* Bind_0171: aliphatic sulfonates family ABC transporter, periplsmic ligand-binding protein [K15553]
* Bind_0365: ABC-type nitrate/sulfonate/bicarbonate transport systems periplasmic components-like protein [K15553]
* Bind_0524: ABC transporter, periplasmic substrate-binding protein, aliphatic sulfonates family, putative [K15553]
* Bind_0526: aliphatic sulfonates family ABC transporter, periplsmic ligand-binding protein [K15553]
* Bind_0553: sulfate ester transport system substrate-binding protein [K15553]
* Bind_0675: ABC-type nitrate/sulfonate/bicarbonate transport systems periplasmic components-like protein [K15553]
* Bind_0904: aliphatic sulfonates family ABC transporter, periplsmic ligand-binding protein [K15553]
* Bind_2032: ABC nitrate/sulfonate/bicarbonate family transporter, periplasmic ligand binding protein [K15553]
* Bind_2365: aliphatic sulfonates family ABC transporter, periplsmic ligand-binding protein [K15553]
* Bind_2438: aliphatic sulfonates family ABC transporter, periplsmic ligand-binding protein [K15553]
* Bind_3087: aliphatic sulfonates family ABC transporter, periplsmic ligand-binding protein [K15553]
* Bind_0551: binding-protein-dependent transport systems inner membrane component [K15554]
* Bind_0552: binding-protein-dependent transport systems inner membrane component [K15554]
* Bind_0676: binding-protein-dependent transport systems inner membrane component [K15554]
* Bind_2058: binding-protein-dependent transport systems inner membrane component [K15554]
* Bind_2437: binding-protein-dependent transport systems inner membrane component [K15554]
* Bind_0550: ABC transporter related [K15555; EC 7.6.2.14]
* Bind_0677: ABC transporter related [K15555; EC 7.6.2.14]
* Bind_2057: ABC transporter related [K15555; EC 7.6.2.14]
* Bind_2436: ABC transporter related [K15555; EC 7.6.2.14]

Modules complete in this genome
* Cysteine biosynthesis, serine => cysteine (M00021)
* Assimilatory sulfate reduction, sulfate => H2S (M00176)
